Organism: Chlorogloeopsis fritschii PCC 6912. Proteins placed by automatic annotation (unreviewed entries).

Member: gamma-glutamyltransferase (EC 2.3.2.2); glutathione gamma-glutamate hydrolase (EC 3.4.19.13). Genes: ggt (PCC6912_36600, A0A433N981)
  an N-terminal (5-L-glutamyl)-[peptide] + an alpha-amino acid = 5-L-glutamyl amino acid + an N-terminal L-alpha-aminoacyl-[peptide] [RHEA:23904]
  an S-substituted glutathione + H2O = an S-substituted L-cysteinylglycine + L-glutamate [RHEA:59468]
  glutathione + H2O = L-cysteinylglycine + L-glutamate [RHEA:28807]

Pathway: glutathione metabolism (sulfur metabolism) in Chlorogloeopsis fritschii PCC 6912.
